Fatty acid beta-oxidation in Flavobacterium beibuense

Class: Lipid metabolism. Proteins placed by automatic annotation (unreviewed entries).

Member: 3-hydroxyacyl-CoA dehydrogenase (EC 1.1.1.35). Genes: NU09_1042 (A0A444WF65)
  a (3S)-3-hydroxyacyl-CoA + NAD(+) = a 3-oxoacyl-CoA + NADH + H(+) [RHEA:22432]
